S-adenosylmethioninamine biosynthesis in Aspergillus parasiticus

Class: Amine and polyamine biosynthesis. Proteins placed by automatic annotation (unreviewed entries).

Other members. Genes: BDV34DRAFT_13457 (A0A5N6D5L3)
